Cellular respiration > tricarboxylic acid cycle > isocitrate dehydrogenase heterodimer
Physcomitrium patens, MapMan bin assignment (MapMan store resource 542)

Identifier: 2.3.3
Parent bin: Cellular respiration > tricarboxylic acid cycle
Child terms with annotated genes: Cellular respiration > tricarboxylic acid cycle > isocitrate dehydrogenase heterodimer > catalytic component (3); Cellular respiration > tricarboxylic acid cycle > isocitrate dehydrogenase heterodimer > regulatory component (3)

Cellular respiration > tricarboxylic acid cycle > isocitrate dehydrogenase heterodimer > catalytic component (3):
- pp3c15_3920v3.1
- pp3c9_16040v3.1
- pp3c9_4370v3.1

Cellular respiration > tricarboxylic acid cycle > isocitrate dehydrogenase heterodimer > regulatory component (3):
pp3c20_2020v3.1 pp3c24_19500v3.1 pp3c8_18310v3.1
